# Glycerolipid metabolism - Kocuria rhizophila
KEGG pathway krh00561
Organism: Kocuria rhizophila (Prokaryotes > Bacteria > Actinomycetota > Kocuria)
Genes are placed on KEGG's reference pathway by orthology. The organism may not use every step.
Class: Metabolism > Lipid metabolism

## Reactions
- 1-Acyl-sn-glycerol 3-phosphate => Phosphatidate. Phosphatidate + CoA <=> 1-Acyl-sn-glycerol 3-phosphate + Acyl-CoA (R02241, EC 2.3.1.51). Catalysed by 1-acyl-sn-glycerol-3-phosphate acyltransferase: KRH_12050, KRH_14990, KRH_18600.
- sn-Glycerol 3-phosphate => Glycerol. sn-Glycerol 3-phosphate + H2O <=> Glycerol + Orthophosphate (R00841, EC 3.1.3.21). Catalysed by glycerol-1-phosphatase: KRH_15410.
- Glycerol => sn-Glycerol 3-phosphate. ATP + Glycerol <=> ADP + sn-Glycerol 3-phosphate (R00847, EC 2.7.1.30). Catalysed by glycerol kinase: glpK (KRH_13500).
- 1,2-Diacyl-sn-glycerol => Phosphatidate. ATP + 1,2-Diacyl-sn-glycerol <=> ADP + Phosphatidate (R02240, EC 2.7.1.107). Catalysed by diacylglycerol kinase (ATP): KRH_09510.
- D-Glycerate => 2-Phospho-D-glycerate. D-Glycerate + ATP <=> 2-Phospho-D-glycerate + ADP (R08572, EC 2.7.1.165). Catalysed by glycerate 2-kinase: KRH_19880.
- Glycerol <=> D-Glyceraldehyde. Glycerol + NADP+ <=> D-Glyceraldehyde + NADPH + H+ (R01041, EC 1.1.1.2). Catalysed by alcohol dehydrogenase (NADP+): adhC (KRH_19860).
